1,4-dihydroxy-2-naphthoate biosynthesis in Crocosphaera subtropica ATCC 51142

Class: Quinol/quinone metabolism. Proteins placed by automatic annotation (unreviewed entries).

Sub-pathway: 1,4-dihydroxy-2-naphthoate from chorismate
Step 6 of 7: 1,4-dihydroxy-2-naphthoyl-CoA synthase (EC 4.1.3.36). Genes: menB (cce_0831, B1WRY8)
  2-succinylbenzoyl-CoA + H(+) = 1,4-dihydroxy-2-naphthoyl-CoA + H2O [RHEA:26562]

Not placed at a step:
Other members. Genes: menC (cce_4409, B1WTP2)
